TRNA-queuosine biosynthesis in Paenibacillus lutimineralis

Class: tRNA modification. Proteins placed by automatic annotation (unreviewed entries).

Member: preQ1 synthase (EC 1.7.1.13). Genes: queF (EI981_21430, A0A3S9V2N2)
  7-aminomethyl-7-carbaguanine + 2 NADP(+) = 7-cyano-7-carbaguanine + 2 NADPH + 3 H(+) [RHEA:13409]
Member: tRNA-guanosine(34) preQ1 transglycosylase (EC 2.4.2.29). Genes: tgt (EI981_22565, A0A3S9V321)
  7-aminomethyl-7-carbaguanine + guanosine(34) in tRNA = 7-aminomethyl-7-carbaguanosine(34) in tRNA + guanine [RHEA:24104]
Member: S-adenosylmethionine:tRNA ribosyltransferase-isomerase (EC 2.4.99.17). Genes: queA (EI981_22570, A0A3Q9IB57)
  7-aminomethyl-7-carbaguanosine(34) in tRNA + S-adenosyl-L-methionine = epoxyqueuosine(34) in tRNA + adenine + L-methionine + 2 H(+) [RHEA:32155]
